Organism: Methanomethylovorans hollandica DSM 15978. Proteins placed by automatic annotation (unreviewed entries).

Member: 2-phospho-L-lactate guanylyltransferase (EC 2.7.7.68). Genes: cofC (Metho_0949, L0KWW7)
  (2S)-2-phospholactate + GTP + H(+) = (2S)-lactyl-2-diphospho-5'-guanosine + diphosphate [RHEA:63424]
Member: 2-phospho-L-lactate transferase (EC 2.7.8.28). Genes: cofD (Metho_2233, L0L0D3)
  (2S)-lactyl-2-diphospho-5'-guanosine + 7,8-didemethyl-8-hydroxy-5-deazariboflavin = oxidized coenzyme F420-0 + GMP + H(+) [RHEA:63444]
Other members. Genes: Metho_0443 (L0KVJ2)

Pathway: coenzyme F420 biosynthesis (cofactor biosynthesis) in Methanomethylovorans hollandica DSM 15978.
